# Cemip2
Organism: Mus musculus (translated from human by orthology)
Identifier: Q5FWI3
Protein name: Cell surface hyaluronidase

Regulation collected from pathway and interaction resources:
Marchf9 (E3 ubiquitin-protein ligase MARCHF9) inhibits Cemip2 [SIGNOR; PMID 19457934]
Foxp3 (Forkhead box protein P3) regulates transcription of Cemip2 [HTRIdb; PMID 20554955]